Foxg1
Organism: Rattus norvegicus (translated from human by orthology)
Evidence: text mining, prediction, high-throughput screens or automatic expansion of pathway diagrams; not curated as such by hand
Identifier: Q00939
Protein name: Forkhead box protein G1

Text-mined or predicted regulation:
- Chka acts on Foxg1 [REACH, Sparser; PMID 17435750, 32158381]
- Igf1 (Insulin-like growth factor 1) acts on Foxg1 [REACH, Sparser; PMID 22357867]
- Foxg1 (Forkhead box protein G1) induces transcription of Foxg1 [ExTRI; PMID 11238932, 23660594]
- Foxd1 represses transcription of Foxg1 [GEREDB; PMID 19450575]
- Kdm5b induces transcription of Foxg1 [GEREDB; PMID 17973255]
- Pax3 represses transcription of Foxg1 [GEREDB; PMID 19149881]
- Pax6 (Paired box protein Pax-6) induces transcription of Foxg1 [ExTRI, ReMap, DoRothEA confidence D; PMID 21418559]
- Transcription factors without a cited paper, each regulates transcription of Foxg1: A0A8I5ZMQ8, A6IHU9, E2f4, Egr1, Fos [PAZAR, DoRothEA confidence D]; A0A8I6AEB9, A6I0N3 [ReMap, DoRothEA confidence D]; Suz12, Tcf12 [ENCODE-proximal]
- Phosphorylation at Ser19 by Chka [REACH, Sparser; PMID 17435750, 32158381]